A KEGG organism pathway
Organism: Caulobacter segnis (Prokaryotes > Bacteria > Alphaproteobacteria > Caulobacter)
Derived from the reference map by orthology, which does not show that the pathway is active here.

[Reactions]
  Vanillate => 3,4-Dihydroxybenzoate. Vanillate + Oxygen + NADH + H+ <=> 3,4-Dihydroxybenzoate + NAD+ + H2O + Formaldehyde (R05274, EC 1.14.13.82). Catalysed by vanillate monooxygenase: Cseg_2340; vanillate monooxygenase ferredoxin subunit: Cseg_2341.
  4-Hydroxybenzaldehyde => 4-Hydroxybenzoate. 4-Hydroxybenzaldehyde + NAD+ + H2O <=> 4-Hydroxybenzoate + NADH + H+ (R01293, EC 1.2.1.28). Catalysed by benzaldehyde dehydrogenase (NAD): Cseg_1739, Cseg_2346.
  Benzaldehyde => Benzoate. Benzaldehyde + NAD+ + H2O <=> Benzoate + NADH + H+ (R01419, EC 1.2.1.28). Catalysed by benzaldehyde dehydrogenase (NAD): Cseg_1739, Cseg_2346.
  Phenol => 4-Hydroxybenzoate. 4-Hydroxybenzoate <=> Phenol + CO2 (R01238, EC 4.1.1.61). Catalysed by flavin prenyltransferase: Cseg_0631.
  Thiobenzamide => Thiobenzamide S-oxide. Thiobenzamide + Oxygen + NADPH + H+ <=> Thiobenzamide S-oxide + NADP+ + H2O (R07836, EC 1.14.13.-). Catalysed by monooxygenase: Cseg_1121.
  Thiobenzamide S-oxide => Thiobenzamide S,S-dioxide. Thiobenzamide S-oxide + NADPH + H+ + Oxygen <=> Thiobenzamide S,S-dioxide + NADP+ + H2O (R07837, EC 1.14.13.-). Catalysed by monooxygenase: Cseg_1121.
  Benzamide => Benzoate. Benzamide + H2O <=> Benzoate + Ammonia (R05590, EC 3.5.1.4). Catalysed by amidase: Cseg_1263, Cseg_1619.

Name of this pathway: Aminobenzoate degradation - Caulobacter segnis
KEGG pathway cse00627
Class: Metabolism > Xenobiotics biodegradation and metabolism
